Organism: Rattus norvegicus (translated from human by orthology)
Evidence: text mining, prediction, high-throughput screens or automatic expansion of pathway diagrams; not curated as such by hand

Text-mined or predicted regulation:
- Transcription factors without a cited paper, each regulates transcription of [this gene product]: A0A8I5ZRK7, A0A8I6AE94, A6IQQ6, A6JCE7, Cebpz, Six5, Zfx [ReMap, DoRothEA confidence D]; A6JIQ4 [ENCODE-proximal, ReMap, DoRothEA confidence D]; E2f4 [ARACNe-GTEx, PAZAR, DoRothEA confidence D]

Target: Ptcd1
Identifier: A2VD13
Protein name: Pentatricopeptide repeat-containing protein 1, mitochondrial